Organism: Photobacterium marinum. Proteins placed by automatic annotation (unreviewed entries).

Sub-pathway: L-homoserine from L-aspartate
Step 1 of 3: aspartate kinase (EC 2.7.2.4). Genes: C942_04739 (L8JBV2), C942_01175 (L8JD97)
  L-aspartate + ATP = 4-phospho-L-aspartate + ADP [RHEA:23776]
Step 1 of 3: aspartate kinase (EC 2.7.2.4); homoserine dehydrogenase (EC 1.1.1.3). Genes: C942_03739 (L8J3W4), C942_03033 (L8J8S1)
  L-aspartate + ATP = 4-phospho-L-aspartate + ADP [RHEA:23776]
  L-homoserine + NAD(+) = L-aspartate 4-semialdehyde + NADH + H(+) [RHEA:15757]
  L-homoserine + NADP(+) = L-aspartate 4-semialdehyde + NADPH + H(+) [RHEA:15761]
Step 2 of 3: aspartate-semialdehyde dehydrogenase (EC 1.2.1.11). Genes: asd (C942_03424, L8J4J8), asd (C942_03333, L8J7X4)
  L-aspartate 4-semialdehyde + phosphate + NADP(+) = 4-phospho-L-aspartate + NADPH + H(+) [RHEA:24284]

Sub-pathway: L-methionine from L-homocysteine (MetE route)
Step 1 of 1: 5-methyltetrahydropteroyltriglutamate--homocysteine S-methyltransferase (EC 2.1.1.14). Genes: metE (C942_01904, L8JBA1)
  5-methyltetrahydropteroyltri-L-glutamate + L-homocysteine = tetrahydropteroyltri-L-glutamate + L-methionine [RHEA:21196]

Sub-pathway: L-methionine from L-homocysteine (MetH route)
Step 1 of 1: methionine synthase (EC 2.1.1.13). Genes: C942_04738 (L8JFN6)
  (6S)-5-methyl-5,6,7,8-tetrahydrofolate + L-homocysteine = (6S)-5,6,7,8-tetrahydrofolate + L-methionine [RHEA:11172]

Sub-pathway: O-succinyl-L-homoserine from L-homoserine
Step 1 of 1: homoserine O-succinyltransferase (EC 2.3.1.46). Genes: metAS (C942_04736, L8JFV9)
  L-homoserine + succinyl-CoA = O-succinyl-L-homoserine + CoA [RHEA:22008]

Pathway: L-methionine biosynthesis via de novo pathway (amino-acid biosynthesis) in Photobacterium marinum.
